One subsystem of ccrgem Chondrus 1.3, a genome-scale metabolic model of Chondrus crispus: 9 reactions and 19 genes.

reaction | equation | compartment | EC | gene rule | PMID
CTP diphosphohydrolase | H2O + CTP → H+ + CDP + phosphate | cytosol | - | (CHC_T00006198001_1) or (CHC_T00000060001_1) or (CHC_T00007176001_1) or (CHC_T00010157001_1) or (CHC_T00004941001_1) or (CHC_T00005746001_1) or (CHC_T00001236001_1) | -
ribonucleoside-diphosphate reductase alpha chain | a reduced thioredoxin + CDP → H2O + an oxidized thioredoxin + dCDP | cytosol | - | (CHC_T00008926001_1) or (CHC_T00008864001_1) or (CHC_T00008864001) or (CHC_T00008926001) | -
nucleoside-diphosphate kinase | dCDP + ATP → dCTP + ADP | cytosol | - | (CHC_T00009258001_1) or (CHC_T00009233001_1) or (CHC_T00009258001) or (CHC_T00009233001) | -
ribonucleoside-diphosphate reductase alpha chain | UDP + a reduced thioredoxin → H2O + an oxidized thioredoxin + dUDP | cytosol | - | (CHC_T00008926001_1) or (CHC_T00008864001_1) or (CHC_T00008864001) or (CHC_T00008926001) | -
nucleoside-diphosphate kinase | ATP + dUDP → ADP + dUTP | cytosol | - | (CHC_T00009258001_1) or (CHC_T00009233001_1) or (CHC_T00009258001) or (CHC_T00009233001) | -
dUTP nucleotidohydrolase | H2O + dUTP → H+ + diphosphate + dUMP | cytosol | - | (CHC_T00002427001_1) or (CHC_T00009365001_1) | -
5,10-Methylenetetrahydrofolate:dUMP C-methyltransferase | dUMP + a 5,10-methylene-tetrahydrofolate → a 7,8-dihydrofolate + dTMP | cytosol | - | CHC_T00010030001_1 | -
ATP:dTMP phosphotransferase | dTMP + ATP → ADP + dTDP | cytosol | - | CHC_T00002059001_1 | -
nucleoside-diphosphate kinase | dTDP + ATP → ADP + dTTP | cytosol | - | (CHC_T00009258001_1) or (CHC_T00009233001_1) or (CHC_T00009258001) or (CHC_T00009233001) | -

Subsystem: pyrimidine deoxyribonucleotides de novo biosynthesis I